1,6-anhydro-N-acetylmuramate degradation in Sphingobium fontiphilum

Class: Amino-sugar metabolism. Proteins placed by automatic annotation (unreviewed entries).

Member: anhydro-N-acetylmuramic acid kinase (EC 2.7.1.170). Genes: anmK (GGR44_000635, A0A7W6GPG7)
  1,6-anhydro-N-acetyl-beta-muramate + ATP + H2O = N-acetyl-D-muramate 6-phosphate + ADP + H(+) [RHEA:24952]
